Organism: Vanilla planifolia
Source: MapMan bin assignment (PLAZA 5.0)

Genes assigned to this bin (1):
- HPP92_015061

MapMan bin: Lipid metabolism > glycerolipid biosynthesis > phosphatidylethanolamine > CDP-ethanolamine pathway > aminoalcohol phosphotransferase
Identifier: 5.2.4.1.4
Parent bin: Lipid metabolism > glycerolipid biosynthesis > phosphatidylethanolamine > CDP-ethanolamine pathway
